DTTP biosynthesis in Citrifermentans bremense

Class: Pyrimidine metabolism. Proteins placed by automatic annotation (unreviewed entries).

Member: thymidylate synthase (FAD) (EC 2.1.1.148). Genes: thyX (GEOBRER4_n3765, A0A6S6M5B0)
  dUMP + (6R)-5,10-methylene-5,6,7,8-tetrahydrofolate + NADPH + H(+) = dTMP + (6S)-5,6,7,8-tetrahydrofolate + NADP(+) [RHEA:29043]
